Pathway: Chloroalkane and chloroalkene degradation - Bombella sp. ESL0368
KEGG pathway bob00625
Organism: Bombella sp. ESL0368 (Prokaryotes > Bacteria > Alphaproteobacteria > Bombella)
Derived from the reference map by orthology, which does not show that the pathway is active here.
Class: Metabolism > Xenobiotics biodegradation and metabolism

Reactions
* trans-3-Chloro-2-propene-1-ol => trans-3-Chloroallyl aldehyde. trans-3-Chloro-2-propene-1-ol + NAD+ <=> trans-3-Chloroallyl aldehyde + NADH + H+ (R05233, EC 1.1.1.1). Catalysed by S-(hydroxymethyl)glutathione dehydrogenase / alcohol dehydrogenase: GN304_04855.
* cis-3-Chloro-2-propene-1-ol => cis-3-Chloroallyl aldehyde. cis-3-Chloro-2-propene-1-ol + NAD+ <=> cis-3-Chloroallyl aldehyde + NADH + H+ (R05234, EC 1.1.1.1). Catalysed by S-(hydroxymethyl)glutathione dehydrogenase / alcohol dehydrogenase: GN304_04855.
